Protein lipoylation via endogenous pathway in Mucisphaera calidilacus

Class: Protein modification. Proteins placed by automatic annotation (unreviewed entries).

Sub-pathway: protein N(6)-(lipoyl)lysine from octanoyl-[acyl-carrier-protein]
Step 1 of 2: lipoyl(octanoyl) transferase (EC 2.3.1.181). Genes: lipB (Pan265_05000, A0A518BUK6)
  octanoyl-[ACP] + L-lysyl-[protein] = N(6)-octanoyl-L-lysyl-[protein] + holo-[ACP] + H(+) [RHEA:17665]
Step 2 of 2: lipoyl synthase (EC 2.8.1.8). Genes: lipA (Pan265_20040, A0A518BYU1)
  [[Fe-S] cluster scaffold protein carrying a second [4Fe-4S](2+) cluster] + N(6)-octanoyl-L-lysyl-[protein] + 2 oxidized [2Fe-2S]-[ferredoxin] + 2 S-adenosyl-L-methionine + 4 H(+) = [[Fe-S] cluster scaffold protein] + N(6)-[(R)-dihydrolipoyl]-L-lysyl-[protein] + 4 Fe(3+) + 2 hydrogen sulfide + 2 5'-deoxyadenosine + 2 L-methionine + 2 reduced [2Fe-2S]-[ferredoxin] [RHEA:16585]
